MapMan bin: Carbohydrate metabolism > fermentation
Species: Gossypium hirsutum
Database: MapMan bin assignment (PLAZA 5.0)
Identifier: 3.11
Parent bin: Carbohydrate metabolism
Child terms with annotated genes: Carbohydrate metabolism > fermentation > acetic acid biosynthesis (30); Carbohydrate metabolism > fermentation > lactic acid fermentation (6)

Carbohydrate metabolism > fermentation > acetic acid biosynthesis (30):
- Gohir.D12G273900
- Gohir.A05G156200
- Gohir.A12G273200
- Gohir.D04G092650
- Gohir.A12G142400
- Gohir.A09G166700
- Gohir.A02G066800
- Gohir.D09G162300
- Gohir.D08G008000
- Gohir.A02G066600
- Gohir.D02G163300
- Gohir.A07G219300
- Gohir.A08G000056
- Gohir.D10G031701
- Gohir.D11G060400
- Gohir.D07G226200
- Gohir.A01G189900
- Gohir.D02G073000
- Gohir.D01G179700
- Gohir.D02G072900
- Gohir.D05G159000
- Gohir.D12G147300
- Gohir.D09G162200
- Gohir.A11G056200
- Gohir.D02G072700
- Gohir.A11G056300
- Gohir.A09G166600
- Gohir.A04G057600
- Gohir.D02G072500
- Gohir.D11G060300

Carbohydrate metabolism > fermentation > lactic acid fermentation (6):
- Gohir.A08G171900
- Gohir.D08G190300
- Gohir.D12G222000
- Gohir.A12G219850
- Gohir.D03G162000
- Gohir.A03G008900
